Phospholipid metabolism in Paramesorhizobium deserti

Class: Lipid metabolism. Proteins placed by automatic annotation (unreviewed entries).

Member: acyl phosphate:glycerol-3-phosphate acyltransferase (EC 2.3.1.275). Genes: plsY (ATN84_09805, A0A135HXE8)
  an acyl phosphate + sn-glycerol 3-phosphate = a 1-acyl-sn-glycero-3-phosphate + phosphate [RHEA:34075]
Member: phosphate acyltransferase (EC 2.3.1.274). Genes: plsX (ATN84_10160, A0A135HWY0)
  a fatty acyl-[ACP] + phosphate = an acyl phosphate + holo-[ACP] [RHEA:42292]
